Wybutosine-tRNA(Phe) biosynthesis in Alaudala cheleensis

Class: tRNA modification. Proteins placed by automatic annotation (unreviewed entries).

Member: tRNA(Phe) 7-[(3-amino-3-carboxypropyl)-4-demethylwyosine(37)-N(4)]-methyltransferase (EC 2.1.1.282). Genes: Tyw3 (ALACHE_R14222, A0A7L2BIY7)
  4-demethyl-7-[(3S)-3-amino-3-carboxypropyl]wyosine(37) in tRNA(Phe) + S-adenosyl-L-methionine = 7-[(3S)-3-amino-3-carboxypropyl]wyosine(37) in tRNA(Phe) + S-adenosyl-L-homocysteine + H(+) [RHEA:36635]
Member: tRNA(Phe) {7-[3-amino-3-(methoxycarbonyl)propyl]wyosine(37)-N}-methoxycarbonyltransferase (EC 2.3.1.231); tRNA(Phe) [7-(3-amino-3-carboxypropyl)wyosine(37)-O]-methyltransferase (EC 2.1.1.290). Genes: Lcmt2 (ALACHE_R10305, A0A7L2BWE3)
  7-[(3S)-(3-amino-3-methoxycarbonyl)propyl]wyosine(37) in tRNA(Phe) + S-adenosyl-L-methionine + CO2 = wybutosine(37) in tRNA(Phe) + S-adenosyl-L-homocysteine + 2 H(+) [RHEA:37119]
  7-[(3S)-3-amino-3-carboxypropyl]wyosine(37) in tRNA(Phe) + S-adenosyl-L-methionine = 7-[(3S)-(3-amino-3-methoxycarbonyl)propyl]wyosine(37) in tRNA(Phe) + S-adenosyl-L-homocysteine [RHEA:36903]
